Dimethylallyl diphosphate biosynthesis in Coffea canephora

Class: Isoprenoid biosynthesis. Proteins placed by automatic annotation (unreviewed entries).

Other members. Genes: GSCOC_T00017517001 (A0A068U6V5)
